Cytoskeleton organisation > microfilament network > actin polymerisation > fimbrin actin-crosslinking factor
Punica granatum, MapMan bin assignment (PLAZA 5.0)

Identifier: 20.2.2.4
Parent bin: Cytoskeleton organisation > microfilament network > actin polymerisation

Genes assigned to this bin (3):
- PGR044G1189
- PGR083G1338
- PGR142G1196
